Rpl9-ps6
Organism: Mus musculus (translated from human by orthology)
Evidence: text mining, prediction, high-throughput screens or automatic expansion of pathway diagrams; not curated as such by hand
Identifier: A0A140T8T4

Text-mined or predicted regulation:
Transcription factors without a cited paper, each regulates transcription of Rpl9-ps6: Atf2, Pax6, Smad5 [ReMap, DoRothEA confidence D]; Cebpb, Fosl2, Foxa1, Foxa2, Jund [ENCODE-distal]; Egr1 [ENCODE-proximal]; Stat1, Tp53 [PAZAR, DoRothEA confidence D]